L-proline degradation into L-glutamate in Vibrio eleionomae

Class: Amino-acid degradation. Proteins placed by automatic annotation (unreviewed entries).

Sub-pathway: L-glutamate from L-proline
Step 2 of 2: L-glutamate gamma-semialdehyde dehydrogenase (EC 1.2.1.88); proline dehydrogenase (EC 1.5.5.2). Genes: putA (F9817_08225, A0A7X4LJP8)
  L-glutamate 5-semialdehyde + NAD(+) + H2O = L-glutamate + NADH + 2 H(+) [RHEA:30235]
  L-proline + a quinone = (S)-1-pyrroline-5-carboxylate + a quinol + H(+) [RHEA:23784]
